# Integrated stress response (ISR) signaling pathway - Corynebacterium guangdongense
KEGG pathway cgf04156
Organism: Corynebacterium guangdongense (Prokaryotes > Bacteria > Actinomycetota > Corynebacterium)
Derived from the reference map by orthology, which does not show that the pathway is active here.
Class: Cellular Processes > Cell growth and death

## Genes
* CGUA_02260: tRNA-Met [K14230]
* CGUA_03565: tRNA-Met [K14230]
* CGUA_09525: tRNA-Met [K14230]
* dnaK (CGUA_12040): Chaperone protein DnaK [K04043]
* groL1 (CGUA_02830): 60 kDa chaperonin 1 [K04077; EC 5.6.1.7]
* groL2 (CGUA_11730): 60 kDa chaperonin 1 [K04077; EC 5.6.1.7]
